UDP-alpha-D-glucuronate biosynthesis in Kushneria indalinina DSM 14324

Class: Nucleotide-sugar biosynthesis. Proteins placed by automatic annotation (unreviewed entries).

Sub-pathway: UDP-alpha-D-glucuronate from UDP-alpha-D-glucose
Step 1 of 1: UDP-glucose 6-dehydrogenase (EC 1.1.1.22). Genes: C8D72_2043 (A0A3D9DWQ1), C8D72_0914 (A0A3D9E188)
  UDP-alpha-D-glucose + 2 NAD(+) + H2O = UDP-alpha-D-glucuronate + 2 NADH + 3 H(+) [RHEA:23596]
